L-homocysteine biosynthesis in Christiangramia gaetbulicola

Class: Amino-acid biosynthesis. Proteins placed by automatic annotation (unreviewed entries).

Sub-pathway: L-homocysteine from S-adenosyl-L-homocysteine
Step 1 of 1: adenosylhomocysteinase (EC 3.13.2.1). Genes: ahcY (C8P64_1267, A0A2T6AN77)
  S-adenosyl-L-homocysteine + H2O = L-homocysteine + adenosine [RHEA:21708]
